Phosphatidylglycerol biosynthesis in Leishmania panamensis

Class: Phospholipid metabolism. Proteins placed by automatic annotation (unreviewed entries).

Sub-pathway: phosphatidylglycerol from CDP-diacylglycerol
Step 1 of 2: CDP-diacylglycerol--glycerol-3-phosphate 1-phosphatidyltransferase (EC 2.7.8.5). Genes: LPMP_070230 (A0A088RKN9)
  a CDP-1,2-diacyl-sn-glycerol + sn-glycerol 3-phosphate = a 1,2-diacyl-sn-glycero-3-phospho-(1'-sn-glycero-3'-phosphate) + CMP + H(+) [RHEA:12593]
